Protein biosynthesis > aminoacyl-tRNA synthetase activities > methionine-tRNA ligase
Ceratophyllum demersum, MapMan bin assignment (PLAZA 5.0)

Identifier: 17.2.14
Parent bin: Protein biosynthesis > aminoacyl-tRNA synthetase activities

Genes assigned to this bin (6):
- CDE02G1448
- CDE02G1690
- CDE04G3770
- CDE06G0050
- CDE08G1095
- CDE12G0518
